L-histidine degradation into L-glutamate in Chauna torquata

Class: Amino-acid degradation. Proteins placed by automatic annotation (unreviewed entries).

Sub-pathway: N-formimidoyl-L-glutamate from L-histidine
Step 3 of 3: imidazolonepropionase (EC 3.5.2.7). Genes: Amdhd1 (CHATOR_R00667, A0A7L0K2M0)
  4-imidazolone-5-propanoate + H2O = N-formimidoyl-L-glutamate [RHEA:23660]

Not placed at a step:
Other members. Genes: Ftcd (CHATOR_R09923, A0A7L0K2H7)
